Phenylalanine, tyrosine and tryptophan biosynthesis - Peromyscus leucopus (white-footed mouse)
KEGG pathway pleu00400
Organism: Peromyscus leucopus (white-footed mouse) (Eukaryotes > Animals > Mammals > Rodents)
The steps and any description are KEGG's general ones. This genome's genes are matched to them by orthology.
Class: Metabolism > Amino acid metabolism

[Reactions]
Phenylpyruvate <=> L-Phenylalanine. L-Phenylalanine + 2-Oxoglutarate <=> Phenylpyruvate + L-Glutamate (R00694, EC 2.6.1.1, 2.6.1.5). Catalysed by tyrosine aminotransferase: Tat (114708094); aspartate aminotransferase, cytoplasmic: Got1l1 (114686800), Got1 (114706449); aspartate aminotransferase, mitochondrial: Got2 (114706282).
3-(4-Hydroxyphenyl)pyruvate <=> L-Tyrosine. L-Tyrosine + 2-Oxoglutarate <=> 3-(4-Hydroxyphenyl)pyruvate + L-Glutamate (R00734, EC 2.6.1.1, 2.6.1.5). Catalysed by tyrosine aminotransferase: Tat; aspartate aminotransferase, cytoplasmic: Got1l1, Got1; aspartate aminotransferase, mitochondrial: Got2.
L-Phenylalanine => Phenylpyruvate. L-Phenylalanine + H2O + Oxygen <=> Phenylpyruvate + Ammonia + Hydrogen peroxide (R00689, EC 1.4.3.2). Catalysed by L-amino-acid oxidase: Il4i1 (114684326), 114686459, 114704946.
L-Phenylalanine => L-Tyrosine. Tetrahydrobiopterin + L-Phenylalanine + Oxygen <=> Dihydrobiopterin + L-Tyrosine + H2O (R01795, EC 1.14.16.1). Catalysed by phenylalanine-4-hydroxylase: Pah (114700618).
L-Tyrosine => 3-(4-Hydroxyphenyl)pyruvate. L-Tyrosine + H2O + Oxygen <=> 3-(4-Hydroxyphenyl)pyruvate + Ammonia + Hydrogen peroxide (R00729, EC 1.4.3.2). Catalysed by L-amino-acid oxidase: Il4i1, 114686459, 114704946.

[Compounds on the reference map, across all species]
Phosphoenolpyruvate; L-Tryptophan; L-Phenylalanine; L-Tyrosine; Anthranilate; 5-Phospho-alpha-D-ribose 1-diphosphate; Phenylpyruvate; 3,4-Dihydroxybenzoate; Chorismate; Prephenate; D-Erythrose 4-phosphate; Quinate; D-Fructose 1,6-bisphosphate; L-Aspartate 4-semialdehyde; Indole; Shikimate; 3-Hydroxybenzoate; L-Arogenate; 3-Dehydroquinate; D-Fructose 1-phosphate; 3-(4-Hydroxyphenyl)pyruvate; 5-O-(1-Carboxyvinyl)-3-phosphoshikimate; 1-(2-Carboxyphenylamino)-1-deoxy-D-ribulose 5-phosphate; 3-Dehydroshikimate; Shikimate 3-phosphate; Indoleglycerol phosphate; N-(5-Phospho-D-ribosyl)anthranilate; 2-Dehydro-3-deoxy-D-arabino-heptonate 7-phosphate; 6-Deoxy-5-ketofructose 1-phosphate; 2-Amino-3,7-dideoxy-D-threo-hept-6-ulosonic acid; L-Homophenylalanine; 2-Oxo-4-phenylbutyric acid; 2-Benzylmalic acid; 3-Benzylmalic acid; (4R,5R)-4,5-Dihydroxycyclohexa-1(6),2-diene-1-carboxylate

[Related pathways]
Glycolysis / Gluconeogenesis; Pentose phosphate pathway; Ubiquinone and other terpenoid-quinone biosynthesis; Tyrosine metabolism; Phenylalanine metabolism; Tryptophan metabolism; Folate biosynthesis
